A KEGG organism pathway
Organism: Xanthomonas bundabergensis (Prokaryotes > Bacteria > other Gammaproteobacteria > Xanthomonas)
Genes are placed on KEGG's reference pathway by orthology. The organism may not use every step.
Only part of this genome's gene assignments is listed here.

Reaction sequence 1 (genes listed for only part of it)
(1) Chorismate <=> 4-Hydroxybenzoate. 4-Hydroxybenzoate + Pyruvate <=> Chorismate (R01302, EC 4.1.3.40). Catalysed by chorismate lyase / 3-hydroxybenzoate synthase: AB3X10_22135.
(2) 4-Hydroxybenzoate + all-trans-Polyprenyl diphosphate => 4-Hydroxy-3-polyprenylbenzoate. all-trans-Polyprenyl diphosphate + 4-Hydroxybenzoate <=> 4-Hydroxy-3-polyprenylbenzoate + Diphosphate (R05000, EC 2.5.1.39). Catalysed by 4-hydroxybenzoate polyprenyltransferase: ubiA (AB3X10_02390).
(3) 4-Hydroxy-3-polyprenylbenzoate => 2-Polyprenylphenol. Reaction R04985.
(4) 2-Polyprenylphenol => 2-Polyprenyl-6-hydroxyphenol. Reaction R08768.
(5) 2-Polyprenyl-6-hydroxyphenol => 2-Polyprenyl-6-methoxyphenol. 2-Polyprenyl-6-hydroxyphenol + S-Adenosyl-L-methionine <=> 2-Polyprenyl-6-methoxyphenol + S-Adenosyl-L-homocysteine (R08769, EC 2.1.1.222). Catalysed by 2-polyprenyl-6-hydroxyphenyl methylase / 3-demethylubiquinone-9 3-methyltransferase: ubiG (AB3X10_14210).
(6) 2-Polyprenyl-6-methoxyphenol => 2-Methoxy-6-all-trans-polyprenyl-1,4-benzoquinol. 2-Polyprenyl-6-methoxyphenol + Oxygen <=> 2-Methoxy-6-all-trans-polyprenyl-1,4-benzoquinol + H2O (R12658, EC 1.14.13.-). Catalysed by 2-octaprenyl-6-methoxyphenol hydroxylase: ubiH (AB3X10_18150).
(7) 2-Methoxy-6-all-trans-polyprenyl-1,4-benzoquinol => 5-Methoxy-2-methyl-3-(all-trans-polyprenyl)benzene-1,4-diol. S-Adenosyl-L-methionine + 2-Methoxy-6-all-trans-polyprenyl-1,4-benzoquinol <=> S-Adenosyl-L-homocysteine + 5-Methoxy-2-methyl-3-(all-trans-polyprenyl)benzene-1,4-diol (R09737, EC 2.1.1.201). Catalysed by demethylmenaquinone methyltransferase / 2-methoxy-6-polyprenyl-1,4-benzoquinol methylase: ubiE (AB3X10_03765).
(8) 5-Methoxy-2-methyl-3-(all-trans-polyprenyl)benzene-1,4-diol => 3-Demethylubiquinol. 5-Methoxy-2-methyl-3-(all-trans-polyprenyl)benzene-1,4-diol + Reduced acceptor + Oxygen <=> 3-Demethylubiquinol + Acceptor + H2O (R12067, EC 1.14.99.60). Catalysed by 3-demethoxyubiquinol 3-hydroxylase: AB3X10_18145.
(9) 3-Demethylubiquinol => Ubiquinol. S-Adenosyl-L-methionine + 3-Demethylubiquinol <=> S-Adenosyl-L-homocysteine + Ubiquinol (R12657, EC 2.1.1.64). Catalysed by 2-polyprenyl-6-hydroxyphenyl methylase / 3-demethylubiquinone-9 3-methyltransferase: ubiG.

Further reactions
Demethylmenaquinol => Menaquinol. Demethylmenaquinol + S-Adenosyl-L-methionine <=> Menaquinol + S-Adenosyl-L-homocysteine (R09736, EC 2.1.1.163). Catalysed by demethylmenaquinone methyltransferase / 2-methoxy-6-polyprenyl-1,4-benzoquinol methylase: ubiE.
Phylloquinone => Phylloquinol. Phylloquinone + NADH + H+ <=> Phylloquinol + NAD+ (R03816, EC 1.6.5.2). Catalysed by NAD(P)H dehydrogenase (quinone): AB3X10_20095.
Links 2-Polyprenyl-3-methyl-6-methoxy-1,4-benzoquinone and 2-Polyprenyl-3-methyl-5-hydroxy-6-methoxy-1,4-benzoquinone. 2-Polyprenyl-3-methyl-6-methoxy-1,4-benzoquinone + Reduced acceptor + Oxygen <=> 2-Polyprenyl-3-methyl-5-hydroxy-6-methoxy-1,4-benzoquinone + Acceptor + H2O (R08775, EC 1.14.13.-). Catalysed by 3-demethoxyubiquinol 3-hydroxylase: AB3X10_18145.
Menaquinone => Menaquinol. Menaquinone + H+ + NADH <=> Menaquinol + NAD+ (R02964, EC 1.6.5.2). Catalysed by NAD(P)H dehydrogenase (quinone): AB3X10_20095.
2-Polyprenyl-6-methoxyphenol + Oxygen <=> 2-Polyprenyl-6-methoxy-1,4-benzoquinone + H2O (R08773, EC 1.14.13.-). Catalysed by 2-octaprenyl-6-methoxyphenol hydroxylase: ubiH.
2-Polyprenyl-6-methoxy-1,4-benzoquinone + S-Adenosyl-L-methionine <=> 2-Polyprenyl-3-methyl-6-methoxy-1,4-benzoquinone + S-Adenosyl-L-homocysteine (R08774). Catalysed by demethylmenaquinone methyltransferase / 2-methoxy-6-polyprenyl-1,4-benzoquinol methylase: ubiE.

This pathway is Ubiquinone and other terpenoid-quinone biosynthesis - Xanthomonas bundabergensis.
KEGG pathway xbn00130
Class: Metabolism > Metabolism of cofactors and vitamins
